Organism: Oryza alta
Source: MapMan bin assignment (PLAZA 5.0)

CAK kinase module (8):
GWHGAZTO011929, GWHGAZTO026581, GWHGAZTO034651, GWHGAZTO037130, GWHGAZTO063941, GWHGAZTO076473, GWHGAZTO083558, GWHGAZTO085992

Core module (13):
GWHGAZTO004502, GWHGAZTO016376, GWHGAZTO030407, GWHGAZTO032147, GWHGAZTO032391, GWHGAZTO032709, GWHGAZTO046116, GWHGAZTO048014, GWHGAZTO056853, GWHGAZTO068134, GWHGAZTO080083, GWHGAZTO081757, GWHGAZTO094617

MapMan bin: DNA damage response > nucleotide excision repair (NER) > multi-functional TFIIh complex
Identifier: 14.6.3
Parent bin: DNA damage response > nucleotide excision repair (NER)
Child terms with annotated genes: DNA damage response > nucleotide excision repair (NER) > multi-functional TFIIh complex > CAK kinase module (8); DNA damage response > nucleotide excision repair (NER) > multi-functional TFIIh complex > core module (13)
